(R)-mevalonate biosynthesis in Natrialba magadii ATCC 43099

Class: Metabolic intermediate biosynthesis. Proteins placed by automatic annotation (unreviewed entries).

Sub-pathway: (R)-mevalonate from acetyl-CoA
Step 3 of 3: hydroxymethylglutaryl-CoA reductase (NADPH) (EC 1.1.1.34). Genes: hmgA (Nmag_2929, D3T0K3)
  (R)-mevalonate + 2 NADP(+) + CoA = (3S)-3-hydroxy-3-methylglutaryl-CoA + 2 NADPH + 2 H(+) [RHEA:15989]
